Organism: Pseudonocardia broussonetiae. Proteins placed by automatic annotation (unreviewed entries).

Member: 3-carboxyethylcatechol 2,3-dioxygenase (EC 1.13.11.16). Genes: mhpB (HOP40_33105, A0A6M6JRR1), mhpB (HOP40_33370, A0A6M6JU13)
  3-(2,3-dihydroxyphenyl)propanoate + O2 = (2Z,4E)-2-hydroxy-6-oxonona-2,4-dienedioate + H(+) [RHEA:23840]
  (2E)-3-(2,3-dihydroxyphenyl)prop-2-enoate + O2 = (2Z,4E,7E)-2-hydroxy-6-oxonona-2,4,7-trienedioate + H(+) [RHEA:25054]
Member: 3-carboxyethylcatechol 2,3-dioxygenase (EC 1.13.11.16). Genes: mhpB (HOP40_17910, A0A6M6JJS0)
  (2E)-3-(2,3-dihydroxyphenyl)prop-2-enoate + O2 = (2Z,4E,7E)-2-hydroxy-6-oxonona-2,4,7-trienedioate + H(+) [RHEA:25054]
  3-(2,3-dihydroxyphenyl)propanoate + O2 = (2Z,4E)-2-hydroxy-6-oxonona-2,4-dienedioate + H(+) [RHEA:23840]

Pathway: 3-phenylpropanoate degradation (aromatic compound metabolism) in Pseudonocardia broussonetiae.
